AMP biosynthesis via salvage pathway in Helicobacter saguini

Class: Purine metabolism. Proteins placed by automatic annotation (unreviewed entries).

Sub-pathway: AMP from ADP
Step 1 of 1: adenylate kinase (EC 2.7.4.3). Genes: adk (LS64_002795, A0A347VPZ8)
  AMP + ATP = 2 ADP [RHEA:12973]

Sub-pathway: AMP from adenine
Step 1 of 1: adenine phosphoribosyltransferase (EC 2.4.2.7). Genes: apt (LS64_001570, A0A347VGL9)
  AMP + diphosphate = 5-phospho-alpha-D-ribose 1-diphosphate + adenine [RHEA:16609]
